Organism: Prosthecobacter vanneervenii. Proteins placed by automatic annotation (unreviewed entries).

Sub-pathway: 7,8-diaminononanoate from 8-amino-7-oxononanoate (SAM route)
Step 1 of 1: adenosylmethionine--8-amino-7-oxononanoate transaminase (EC 2.6.1.62). Genes: bioA (HNQ65_005354, A0A7W7YGF0)
  (8S)-8-amino-7-oxononanoate + S-adenosyl-L-methionine = S-adenosyl-4-methylsulfanyl-2-oxobutanoate + (7R,8S)-7,8-diammoniononanoate [RHEA:16861]

Sub-pathway: biotin from 7,8-diaminononanoate
Step 1 of 2: dethiobiotin synthase (EC 6.3.3.3). Genes: bioD (HNQ65_002399, A0A7W7YB92)
  (7R,8S)-7,8-diammoniononanoate + CO2 + ATP = (4R,5S)-dethiobiotin + ADP + phosphate + 3 H(+) [RHEA:15805]
Step 2 of 2: biotin synthase (EC 2.8.1.6). Genes: bioB (HNQ65_005254, A0A7W7YG93)
  (4R,5S)-dethiobiotin + (sulfur carrier)-SH + 2 reduced [2Fe-2S]-[ferredoxin] + 2 S-adenosyl-L-methionine = (sulfur carrier)-H + biotin + 2 5'-deoxyadenosine + 2 L-methionine + 2 oxidized [2Fe-2S]-[ferredoxin] [RHEA:22060]

Pathway: biotin biosynthesis (cofactor biosynthesis) in Prosthecobacter vanneervenii.
